Folate biosynthesis - Streptococcus constellatus subsp. pharyngis C232
KEGG pathway scon00790
Organism: Streptococcus constellatus subsp. pharyngis C232 (Prokaryotes > Bacteria > Bacilli > Streptococcus)
Projected from a reference pathway through KEGG orthologs, so not all of it need apply to this organism.
Class: Metabolism > Metabolism of cofactors and vitamins

[Reactions]
Dihydropteroate => Dihydrofolate. ATP + Dihydropteroate + L-Glutamate <=> ADP + Orthophosphate + Dihydrofolate (R02237, EC 6.3.2.12, 6.3.2.17). Catalysed by dihydrofolate synthase / folylpolyglutamate synthase: SCRE_1662, folC (SCRE_1790).
Dihydrofolate <=> Tetrahydrofolate. Tetrahydrofolate + NAD+ <=> Dihydrofolate + NADH + H+ (R00936, EC 1.5.1.3). Catalysed by dihydrofolate reductase: folA (SCRE_0988).
Dihydrofolate <=> Tetrahydrofolate. Tetrahydrofolate + NADP+ <=> Dihydrofolate + NADPH + H+ (R00939, EC 1.5.1.3). Catalysed by dihydrofolate reductase: folA.
Dihydrofolate <=> Folate. Dihydrofolate + NAD+ <=> Folate + NADH + H+ (R02235, EC 1.5.1.3). Catalysed by dihydrofolate reductase: folA.
Folate => Tetrahydrofolate. Tetrahydrofolate + 2 NAD+ <=> Folate + 2 NADH + 2 H+ (R00937, EC 1.5.1.3). Catalysed by dihydrofolate reductase: folA.
Tetrahydrofolate <=> THF-L-glutamate. ATP + Tetrahydrofolate + L-Glutamate <=> ADP + Orthophosphate + THF-L-glutamate (R00942, EC 6.3.2.17). Catalysed by dihydrofolate synthase / folylpolyglutamate synthase: SCRE_1662, folC.
Folate => Tetrahydrofolate. Tetrahydrofolate + 2 NADP+ <=> Folate + 2 NADPH + 2 H+ (R00940, EC 1.5.1.3). Catalysed by dihydrofolate reductase: folA.
Dihydrofolate <=> Folate. Dihydrofolate + NADP+ <=> Folate + NADPH + H+ (R02236, EC 1.5.1.3). Catalysed by dihydrofolate reductase: folA.
7,8-Dihydrobiopterin => Tetrahydrobiopterin. Tetrahydrobiopterin + NADP+ <=> 7,8-Dihydrobiopterin + NADPH + H+ (R11765, EC 1.5.1.3). Catalysed by dihydrofolate reductase: folA.
THF-polyglutamate <=> THF-polyglutamate. ATP + THF-polyglutamate(n) + L-Glutamate <=> ADP + Orthophosphate + THF-polyglutamate(n+1) (R04241, EC 6.3.2.17). Catalysed by dihydrofolate synthase / folylpolyglutamate synthase: SCRE_1662, folC.
